Tetrahydrofolate biosynthesis in Liquorilactobacillus capillatus DSM 19910

Class: Cofactor biosynthesis. Proteins placed by automatic annotation (unreviewed entries).

Sub-pathway: 2-amino-4-hydroxy-6-hydroxymethyl-7,8-dihydropteridine diphosphate from 7,8-dihydroneopterin triphosphate
Step 3 of 4: dihydroneopterin aldolase (EC 4.1.2.25). Genes: FC81_GL001346 (A0A0R1M815)
  7,8-dihydroneopterin = 6-hydroxymethyl-7,8-dihydropterin + glycolaldehyde [RHEA:10540]
Step 4 of 4: 2-amino-4-hydroxy-6-hydroxymethyldihydropteridine diphosphokinase (EC 2.7.6.3); GTP cyclohydrolase I (EC 3.5.4.16). Genes: folE (FC81_GL001345, A0A0R1M6K1)
  6-hydroxymethyl-7,8-dihydropterin + ATP = (7,8-dihydropterin-6-yl)methyl diphosphate + AMP + H(+) [RHEA:11412]
  GTP + H2O = 7,8-dihydroneopterin 3'-triphosphate + formate + H(+) [RHEA:17473]

Sub-pathway: 7,8-dihydrofolate from 2-amino-4-hydroxy-6-hydroxymethyl-7,8-dihydropteridine diphosphate and 4-aminobenzoate
Step 1 of 2: dihydropteroate synthase (EC 2.5.1.15). Genes: FC81_GL001343 (A0A0R1M8E6)
  (7,8-dihydropterin-6-yl)methyl diphosphate + 4-aminobenzoate = 7,8-dihydropteroate + diphosphate [RHEA:19949]

Sub-pathway: 5,6,7,8-tetrahydrofolate from 7,8-dihydrofolate
Step 1 of 1: dihydrofolate reductase (EC 1.5.1.3). Genes: FC81_GL001357 (A0A0R1M075)
  (6S)-5,6,7,8-tetrahydrofolate + NADP(+) = 7,8-dihydrofolate + NADPH + H(+) [RHEA:15009]
